Redox homeostasis > thiol-based redox regulation > methionine sulfoxide reductase activities > methionine R-enantiomer sulfoxide reductase (MsrB)
Fragaria vesca, MapMan bin assignment (PLAZA 5.0)

Identifier: 10.4.4.2
Parent bin: Redox homeostasis > thiol-based redox regulation > methionine sulfoxide reductase activities

Genes assigned to this bin (4):
FvH4_2g11010, FvH4_3g28950, FvH4_3g28961, FvH4_4g13910
